Organism: Listeria kieliensis. Proteins placed by automatic annotation (unreviewed entries).

Sub-pathway: UMP from uracil
Step 1 of 1: uracil phosphoribosyltransferase (EC 2.4.2.9). Genes: upp (UR08_12075, A0A3D8TLL7)
  UMP + diphosphate = 5-phospho-alpha-D-ribose 1-diphosphate + uracil [RHEA:13017]

Sub-pathway: UMP from uridine
Step 1 of 1: uridine/cytidine kinase (EC 2.7.1.48). Genes: udk (UR08_04815, A0A3D8TV04)
  cytidine + ATP = CMP + ADP + H(+) [RHEA:24674]
  uridine + ATP = UMP + ADP + H(+) [RHEA:16825]

Pathway: UMP biosynthesis via salvage pathway (pyrimidine metabolism) in Listeria kieliensis.
